# D-Amino acid metabolism - Neptunomonas concharum
KEGG pathway ncu00470
Organism: Neptunomonas concharum (Prokaryotes > Bacteria > other Gammaproteobacteria > Neptunomonas)
Derived from the reference map by orthology, which does not show that the pathway is active here.
Class: Metabolism > Metabolism of other amino acids

Reactions
cis-4-Hydroxy-D-proline => 1-Pyrroline-4-hydroxy-2-carboxylate. cis-4-Hydroxy-D-proline + Acceptor <=> 1-Pyrroline-4-hydroxy-2-carboxylate + Reduced acceptor (R11428, EC 1.5.99.-). Catalysed by D-hydroxyproline dehydrogenase subunit gamma: F0U83_12595.
D-Ornithine <=> 5-Amino-2-oxopentanoic acid. D-Ornithine + 2-Oxo acid <=> 5-Amino-2-oxopentanoic acid + D-Amino acid (R02459, EC 2.6.1.21). Catalysed by D-alanine transaminase: F0U83_01590, F0U83_02530.
D-Arginine <=> 5-Guanidino-2-oxopentanoate. D-Arginine + 2-Oxo acid <=> 5-Guanidino-2-oxopentanoate + D-Amino acid (R02924, EC 2.6.1.21). Catalysed by D-alanine transaminase: F0U83_01590, F0U83_02530.
L-Arginine <=> D-Arginine (R00567, EC 5.1.1.10). Catalysed by amino-acid racemase: F0U83_10595.
L-Alanine <=> D-Alanine (R00401, EC 5.1.1.1). Catalysed by alanine racemase: alr (F0U83_05615).
D-Alanine <=> Pyruvate. D-Alanine + 2-Oxoglutarate <=> Pyruvate + D-Glutamate (R01148, EC 2.6.1.21). Catalysed by D-alanine transaminase: F0U83_01590, F0U83_02530.
D-Alanine => D-Alanyl-D-alanine. ATP + 2 D-Alanine <=> ADP + Orthophosphate + D-Alanyl-D-alanine (R01150, EC 6.3.2.4). Catalysed by D-alanine-D-alanine ligase: F0U83_04530.
D-Alanine <=> Pyruvate. D-Amino acid + Pyruvate <=> 2-Oxo acid + D-Alanine (R01344, EC 2.6.1.21). Catalysed by D-alanine transaminase: F0U83_01590, F0U83_02530.
L-Glutamine <=> D-Glutamine (R00579, EC 5.1.1.10). Catalysed by amino-acid racemase: F0U83_10595.
D-Glutamate => UDP-N-acetylmuramoyl-L-alanyl-D-glutamate. ATP + UDP-N-acetylmuramoyl-L-alanine + D-Glutamate <=> ADP + Orthophosphate + UDP-N-acetylmuramoyl-L-alanyl-D-glutamate (R02783, EC 6.3.2.9). Catalysed by UDP-N-acetylmuramoylalanine--D-glutamate ligase: F0U83_04510.
L-Glutamate <=> D-Glutamate (R00260, EC 5.1.1.3). Catalysed by glutamate racemase: F0U83_13500.
L-Serine <=> D-Serine (R00589, EC 5.1.1.10). Catalysed by amino-acid racemase: F0U83_10595.
D-Serine <=> Pyruvate. D-Serine <=> Pyruvate + Ammonia (R00221, EC 4.3.1.18). Catalysed by D-serine dehydratase: F0U83_12645.
L-Ornithine <=> D-Ornithine (R00672, EC 5.1.1.10, 5.1.1.12). Catalysed by ornithine racemase: F0U83_00055; amino-acid racemase: F0U83_10595.
D-Phenylalanine => Phenylpyruvate. D-Phenylalanine + H2O + Quinone <=> Phenylpyruvate + Ammonia + Hydroquinone (R01374, EC 1.4.5.1). Catalysed by D-amino-acid dehydrogenase: F0U83_05605.
D-Phenylalanine <=> Phenylpyruvate. D-Phenylalanine + 2-Oxoglutarate <=> Phenylpyruvate + D-Glutamate (R01582, EC 2.6.1.21). Catalysed by D-alanine transaminase: F0U83_01590, F0U83_02530.
L-Cysteine <=> D-Cysteine (R00903, EC 5.1.1.10). Catalysed by amino-acid racemase: F0U83_10595.
LL-2,6-Diaminoheptanedioate <=> meso-2,6-Diaminoheptanedioate (R02735, EC 5.1.1.7). Catalysed by diaminopimelate epimerase: dapF (F0U83_01380).
meso-2,6-Diaminoheptanedioate => L-Lysine. meso-2,6-Diaminoheptanedioate <=> L-Lysine + CO2 (R00451, EC 4.1.1.20). Catalysed by diaminopimelate decarboxylase: lysA (F0U83_01375), F0U83_03845.
L-Lysine <=> D-Lysine (R00460, EC 5.1.1.10). Catalysed by amino-acid racemase: F0U83_10595.
D-Lysine => 6-Amino-2-oxohexanoate. D-Lysine + 2-Oxo acid <=> 6-Amino-2-oxohexanoate + D-Amino acid (R02851, EC 2.6.1.21). Catalysed by D-alanine transaminase: F0U83_01590, F0U83_02530.
